Xenobiotics metabolism in Haemonchus contortus
Subsystem of Haecon_GEMv03 (haecon-GEM), a genome-scale metabolic model of Haemonchus contortus. It holds 106 reactions and 21 genes.

- benzo[a]pyrene + H+ + NADPH + O2 -> benzo[a]pyrene-9,10-oxide + H2O + NADP+ in the cytosol. Benzpyrene, NADPH:oxygen oxidoreductase (RH-hydroxylating or -epoxidizing) (EC 1.14.14.1), encoded by V3C99_008127.
- benzo[a]pyrene-9,10-oxide -> 9-hydroxybenzo[a]pyrene in the cytosol. MAR06997, no gene assigned.
- 9-hydroxybenzo[a]pyrene + H+ + NADPH + O2 -> 9-hydroxybenzo[a]pyrene-4,5-oxide + H2O + NADP+ in the cytosol. 9-hydroxybenzo[a]pyrene, NADPH:oxygen oxidoreductase (RH-hydroxylating or -epoxidizing) (EC 1.14.14.1), encoded by V3C99_008127.
- benzo[a]pyrene + H+ + NADPH + O2 -> benzo[a]pyrene-7,8-oxide + H2O + NADP+ in the cytosol. Benzpyrene,NADPH:oxygen oxidoreductase (RH-hydroxylating or -epoxidizing) (EC 1.14.14.1), encoded by V3C99_008127.
- benzo[a]pyrene + H+ + NADPH + O2 -> benzo[a]pyrene-4,5-oxide + H2O + NADP+ in the cytosol. benzpyrene,NADPH:oxygen oxidoreductase (RH-hydroxylating or -epoxidizing) (EC 1.14.14.1), encoded by V3C99_008127.
- 4,5-dihydro-4-hydroxy-5-S-glutathionyl-benzo[a]pyrene <-> benzo[a]pyrene-4,5-oxide + GSH + H+ in the cytosol. 4,5-dihydro-4-hydroxy-5-S-glutathionyl-benzo[a]pyrene glutathione-lyase (epoxide-forming) (EC 2.5.1.18), encoded by V3C99_001285 or V3C99_002273.
- benzo[a]pyrene-7,8-diol + GSH + H+ -> 7,8-dihydro-7-hydroxy-8-S-glutathionyl-benzo[a]pyrene + H2O in the cytosol. 7,8-dihydro-7-hydroxy-8-S-glutathionyl-benzo[a]pyrene hydrolase (EC 2.5.1.18), encoded by V3C99_001285 or V3C99_002273.
- (1R,2S)-naphthalene 1,2-oxide + GSH -> (1R)-hydroxy-(2R)-glutathionyl-1,2-dihydronaphthalene + H+ in the cytosol. (1R)-hydroxy-(2R)-glutathionyl-1,2-dihydronaphthalene glutathione-lyase (epoxide-forming) (EC 2.5.1.18), encoded by V3C99_001285 or V3C99_002273.
- (1S,2R)-naphthalene 1,2-oxide + GSH -> (1S)-hydroxy-(2S)-glutathionyl-1,2-dihydronaphthalene + H+ in the cytosol. (1S)-hydroxy-(2S)-glutathionyl-1,2-dihydronaphthalene glutathione-lyase (epoxide-forming) (EC 2.5.1.18), encoded by V3C99_001285 or V3C99_002273.
- aflatoxin B1-exo-8,9-epoxide + GSH + H+ -> aflatoxin B1-exo-8,9-epoxide-GSH in the cytosol. glutathione-S-transferase (EC 2.5.1.18), encoded by V3C99_001285 or V3C99_002273.
- GSH + trichloroethene -> hydrochloride + S-(1,2-dichlorovinyl)glutathione in the cytosol. trichloroethene:glutathione S-(1,2-dichlorovinyl)transferase (EC 2.5.1.18), encoded by V3C99_001285 or V3C99_002273.
- bromobenzene-3,4-oxide + GSH + H+ -> 3,4-dihydro-3-hydroxy-4-S-glutathionyl bromobenzene in the cytosol. 3,4-dihydro-3-hydroxy-4-S-glutathionyl bromobenzene glutathione-lyase (epoxide-forming) (EC 2.5.1.18), encoded by V3C99_001285 or V3C99_002273.
- bromobenzene-2,3-oxide + GSH + H+ -> 2,3-dihydro-2-S-glutathionyl-3-hydroxy bromobenzene in the cytosol. 2,3-dihydro-2-S-glutathionyl-3-hydroxy bromobenzene glutathione-lyase (epoxide-forming) (EC 2.5.1.18), encoded by V3C99_001285 or V3C99_002273.
- 1-nitronaphthalene-5,6-oxide + GSH + H+ -> 1-nitro-5-hydroxy-6-glutathionyl-5,6-dihydronaphthalene in the cytosol. 1-nitro-5-hydroxy-6-glutathionyl-5,6-dihydronaphthalene glutathione-lyase (epoxide-forming) (EC 2.5.1.18), encoded by V3C99_001285 or V3C99_002273.
- 1-nitronaphthalene-5,6-oxide + GSH + H+ -> 1-nitro-5-glutathionyl-6-hydroxy-5,6-dihydronaphthalene in the cytosol. 1-nitro-5-glutathionyl-6-hydroxy-5,6-dihydronaphthalene glutathione-lyase (epoxide-forming) (EC 2.5.1.18), encoded by V3C99_001285 or V3C99_002273.
- 1-nitronaphthalene-7,8-oxide + GSH + H+ -> 1-nitro-7-hydroxy-8-glutathionyl-7,8-dihydronaphthalene in the cytosol. 1-nitro-7-hydroxy-8-glutathionyl-7,8-dihydronaphthalene glutathione-lyase (epoxide-forming) (EC 2.5.1.18), encoded by V3C99_001285 or V3C99_002273.
- 1-nitronaphthalene-7,8-oxide + GSH + H+ -> 1-nitro-7-glutathionyl-8-hydroxy-7,8-dihydronaphthalene in the cytosol. 1-nitro-7-glutathionyl-8-hydroxy-7,8-dihydronaphthalene glutathione-lyase (epoxide-forming) (EC 2.5.1.18), encoded by V3C99_001285 or V3C99_002273.
- 2,2-dichloroacetaldehyde + GSH + H+ -> S-(2,2-dichloro-1-hydroxy)ethyl glutathione in the cytosol. S-(2,2-dichloro-1-hydroxy)ethyl-glutathione 2,2-dichloroacetaldehyde-lyase (glutathione-forming) (EC 2.5.1.18), encoded by V3C99_001285 or V3C99_002273.
- 1,1-dichloroethylene epoxide + GSH -> 2-(S-glutathionyl)acetyl chloride + hydrochloride in the cytosol. 1,1-dichloroethylene-epoxide:glutathione S-(chloroepoxyethyl)transferase [2-(S-glutathionyl)acetyl-chloride-forming] (EC 2.5.1.18), encoded by V3C99_001285 or V3C99_002273.
- 2-(S-glutathionyl)acetyl chloride + GSH -> 2-(S-glutathionyl)acetyl glutathione + hydrochloride in the cytosol. 2-(S-glutathionyl)acetyl-chloride:glutathione 2-(S-glutathionyl)acetyltransferase (EC 2.5.1.18), encoded by V3C99_001285 or V3C99_002273.
- 2-(S-glutathionyl)acetyl glutathione + H2O -> 2-S-glutathionyl acetate + GSH in the cytosol. MAR07095, no gene assigned.
- chloroacetyl chloride + GSH -> hydrochloride + S-(2-chloroacetyl)glutathione in the cytosol. chloroacetyl-chloride:glutathione S-chloroacetyltransferase (EC 2.5.1.18), encoded by V3C99_001285 or V3C99_002273.
- 2-bromoacetaldehyde + GSH -> 2 H+ + hydrobromic acid + S-(formylmethyl)glutathione in the cytosol. 2-bromoacetaldehyde:glutathione S-(formylmethyl)transferase (EC 2.5.1.18), encoded by V3C99_001285 or V3C99_002273.
- 3 H+ + S-(formylmethyl)glutathione -> S-(2-hydroxyethyl)glutathione in the cytosol. MAR07106, no gene assigned.
- 1,2-dibromoethane + GSH -> glutathione episulfonium ion + 2 H+ + 2 hydrobromic acid in the cytosol. 1,2-dibromoethane:glutathione ethylenetransferase (episulfonium-forming), encoded by V3C99_001285 or V3C99_002273.
- glutathione episulfonium ion + H2O -> S-(2-hydroxyethyl)glutathione in the cytosol. MAR07104, no gene assigned.
- 2-(S-glutathionyl)acetyl chloride + H2O -> 2-S-glutathionyl acetate + chloride + H+ in the cytosol. MAR07094, no gene assigned.
- H2O + hypochlorite <-> chloride + H+ + H2O2 in the cytosol. chloride:hydrogen-peroxide oxidoreductase (hypochlorite-forming) (EC 1.11.1.7), encoded by V3C99_007942 or V3C99_015853. PMID 10753880.
- benzo[a]pyrene-7,8-diol + H+ + NADPH + O2 -> benzo[a]pyrene-7,8-dihydrodiol-9,10-oxide + H2O + NADP+ in the cytosol. benzo[a]pyrene-7,8-diol, NADPH:oxygen oxidoreductase (RH-hydroxylating or -epoxidizing) (EC 1.14.14.1), encoded by V3C99_008127.
- H+ + NADPH + naphthalene + O2 -> (1R,2S)-naphthalene 1,2-oxide + H2O + NADP+ in the cytosol. naphthalene, NADPH:oxygen oxidoreductase (RH-hydroxylating or -epoxidizing) (EC 1.14.14.1), encoded by V3C99_008127.
- (1R,2S)-naphthalene 1,2-oxide -> 1-naphthol in the cytosol. MAR07008, no gene assigned.
- 1-naphthol + H+ + NADPH + O2 -> 1,4-dihydroxynaphthalene + H2O + NADP+ in the cytosol. MAR07009, no gene assigned.
- 1,4-dihydroxynaphthalene -> 1,4-naphthoquinone + 2 H+ in the cytosol. MAR07010, no gene assigned.
- (1R,2S)-naphthalene 1,2-oxide -> 2-naphthol in the cytosol. MAR07011, no gene assigned.
- 2-naphthol + H+ + NADPH + O2 -> H2O + NADP+ + naphthalene-1,2-diol in the cytosol. beta-Naphthol, NADPH:oxygen oxidoreductase (RH-hydroxylating or -epoxidizing), no gene assigned.
- naphthalene-1,2-diol -> 1,2-naphthoquinone + 2 H+ in the cytosol. MAR07006, no gene assigned.
- H+ + NADPH + naphthalene + O2 -> (1S,2R)-naphthalene 1,2-oxide + H2O + NADP+ in the cytosol. Naphthalene, NADPH:oxygen oxidoreductase (RH-hydroxylating or -epoxidizing) (EC 1.14.14.1), encoded by V3C99_008127.
- (1S,2R)-naphthalene 1,2-oxide -> 1-naphthol in the cytosol. MAR07015, no gene assigned.
- (1S,2R)-naphthalene 1,2-oxide -> 2-naphthol in the cytosol. MAR07016, no gene assigned.
- 1,2-dihydronaphthalene-1,2-diol + H+ + NADPH + O2 -> 1,2-dihydroxy-3,4-epoxy-1,2,3,4-tetrahydronaphthalene + H2O + NADP+ in the cytosol. 1,2-Dihydronaphthalene-1,2-diol, NADPH:oxygen oxidoreductase (RH-hydroxylating or -epoxidizing), no gene assigned.
- aflatoxin B1 + H+ + NADPH + O2 -> aflatoxin Q1 + H2O + NADP+ in the cytosol. MAR07017 (EC 1.14.14.1), encoded by V3C99_008127.
- aflatoxin B1 + H+ + NADPH + O2 -> aflatoxin M1 + H2O + NADP+ in the cytosol. MAR07018 (EC 1.14.14.1), encoded by V3C99_012815 or V3C99_013232 or V3C99_013894 or V3C99_015041.
- aflatoxin M1 + H+ + NADPH + O2 <-> aflatoxin M1-8,9-epoxide + H2O + NADP+ in the cytosol. MAR07019 (EC 1.14.14.1), encoded by V3C99_008127.
- aflatoxin B1 + H+ + NADPH + O2 -> aflatoxin B1-endo-8,9-epoxide + H2O + NADP+ in the cytosol. MAR07020 (EC 1.14.14.1), encoded by V3C99_012815 or V3C99_013232 or V3C99_013894 or V3C99_015041.
- aflatoxin B1 + H+ + NADPH + O2 -> aflatoxin B1-exo-8,9-epoxide + H2O + NADP+ in the cytosol. MAR07021 (EC 1.14.14.1), encoded by V3C99_008127.
- aflatoxin B1 diol -> aflatoxin B1 dialdehyde + H+ in the cytosol. MAR07024, no gene assigned.
- H+ + NADPH + O2 + trichloroethene -> H2O + NADP+ + TAG epoxide in the cytosol. trichloroethene, NADPH:oxygen oxidoreductase (RH-hydroxylating or -epoxidizing) (EC 1.14.14.1), encoded by V3C99_008127.
- TAG epoxide -> dichloroacetyl chloride in the cytosol. MAR07031, no gene assigned.
- dichloroacetyl chloride + 2 NADPH + O2 -> chloride + dichloroacetate + H2O + 2 NADP+ in the cytosol. MAR07032, no gene assigned.
- H+ + NADPH + O2 + trichloroethene -> chloral + H2O + NADP+ in the cytosol. trichloroethene, NADPH:oxygen oxidoreductase (RH-hydroxylating or -epoxidizing) (EC 1.14.14.1), encoded by V3C99_008127.
- chloral + H2O -> chloral hydrate in the cytosol. MAR07034, no gene assigned.
- chloral hydrate + H+ + NADH -> H2O + NAD+ + trichloroethanol in the cytosol. trichloroethanol:NAD+ oxidoreductase (EC 1.1.1.1), encoded by V3C99_015227 or V3C99_016776.
- H+ + 2 NADPH + 2 O2 + trichloroethanol -> 3 H2O + 2 NADP+ + trichloroacetate in the cytosol. trichloroethanol, NADPH:oxygen oxidoreductase (RH-hydroxylating or -epoxidizing) (EC 1.14.14.1), encoded by V3C99_008127.
- NADPH + trichloroacetate -> chloride + dichloroacetate + NADP+ in the cytosol. MAR07037, no gene assigned.
- trichloroethanol + UDP-glucuronate -> H+ + trichloroethanol glucuronide + UDP in the cytosol. UDP-glucuronate beta-D-glucuronosyltransferase (EC 2.4.1.17), encoded by V3C99_007068 or V3C99_007069 or V3C99_007540 or V3C99_012650 or V3C99_012940 or V3C99_012941.
- bromobenzene + H+ + NADPH + O2 -> bromobenzene-3,4-oxide + H2O + NADP+ in the cytosol. bromobenzene, NADPH:oxygen oxidoreductase (RH-hydroxylating or -epoxidizing) (EC 1.14.14.1), encoded by V3C99_008127.
- bromobenzene-3,4-oxide -> 4-bromophenol in the cytosol. MAR07043, no gene assigned.
- 4-bromophenol-2,3-epoxide -> 4-bromocatechol in the cytosol. MAR07045, no gene assigned.
- 4-bromocatechol -> 4-bromo-3,5-cyclohexadiene-1,2-dione + 2 H+ in the cytosol. MAR07046, no gene assigned.
- bromobenzene-3,4-dihydrodiol -> 4-bromocatechol + 2 H+ in the cytosol. MAR07047, no gene assigned.
- bromobenzene + H+ + NADPH + O2 <-> bromobenzene-2,3-oxide + H2O + NADP+ in the cytosol. bromobenzene, NADPH:oxygen oxidoreductase (RH-hydroxylating or -epoxidizing) (EC 1.14.14.1), encoded by V3C99_008127.
- 2-bromophenol <-> bromobenzene-2,3-oxide in the cytosol. MAR07049, no gene assigned.
- 7,12-dimethylbenz[a]anthracene + H+ + NADPH + O2 -> 7-hydroxymethyl-12-methylbenz[a]anthracene + H2O + NADP+ in the cytosol. MAR07053 (EC 1.14.14.1), encoded by V3C99_008127.
- 7,12-dimethylbenz[a]anthracene + H+ + NADPH + O2 -> 7,12-dimethylbenz[a]anthracene 5,6-oxide + H2O + NADP+ in the cytosol. MAR07054 (EC 1.14.14.1), encoded by V3C99_008127.
- H+ + NADPH + O2 + trans-3,4-dihydro-3,4-dihydroxy-7,12-dimethylbenz[a]anthracene -> (1aalpha,2beta,3alpha,11calpha)-1a,2,3,11c-tetrahydro-6,11-dimethylbenzo[6,7]phenanthro[3,4-b]oxirene-2,3-diol + H2O + NADP+ in the cytosol. MAR07056 (EC 1.14.14.1), encoded by V3C99_008127.
- 4-(n-nitrosomethylamino)-1-(3-pyridyl)-1-butanone + H+ + NADPH + O2 -> 4-[(hydroxymethyl)nitrosoamino]-1-(3-pyridinyl)-1-butanone + H2O + NADP+ in the cytosol. MAR07060 (EC 1.14.14.1), encoded by V3C99_008127.
- 4-[(hydroxymethyl)nitrosoamino]-1-(3-pyridinyl)-1-butanone -> 4-(nitrosoamino)-1-(3-pyridinyl)-1-butanone + formaldehyde in the cytosol. MAR07068, no gene assigned.
- 4-(nitrosoamino)-1-(3-pyridinyl)-1-butanone -> 4-hydroxy-1-(3-pyridinyl)-1-butanone + nitrogen in the cytosol. MAR07069, no gene assigned.
- 4-hydroxy-1-(3-pyridinyl)-1-butanone + NADPH + O2 -> 3-succinoylpyridine + H+ + H2O + NADP+ in the cytosol. MAR07070, no gene assigned.
- 4-(n-nitrosomethylamino)-1-(3-pyridyl)-1-butanone + H+ + NADPH + O2 -> 4-hydroxy-4-(methylnitrosoamino)-1-(3-pyridinyl)-1-butanone + H2O + NADP+ in the cytosol. MAR07061 (EC 1.14.14.1), encoded by V3C99_012815 or V3C99_013232 or V3C99_013894 or V3C99_015041 or V3C99_015153.
- 4-hydroxy-4-(methylnitrosoamino)-1-(3-pyridinyl)-1-butanone -> 4-oxo-1-(3-pyridyl)-1-butanone + N-nitrosomethanamine in the cytosol. MAR07071, no gene assigned.
- 4-oxo-1-(3-pyridyl)-1-butanone + H+ + NADPH + O2 -> 3-succinoylpyridine + H2O + NADP+ in the cytosol. MAR07072, no gene assigned.
- 4-(n-nitrosomethylamino)-1-(3-pyridyl)-1-butanone + H+ + NADPH + O2 -> 4-(methylnitrosamino)-1-(1-oxido-3-pyridinyl)-1-butanone + H2O + NADP+ in the cytosol. MAR07062, no gene assigned.
- 4-(methylnitrosamino)-1-(3-pyridyl)-1-butanol + UDP-glucuronate -> 4-(methylnitrosamino)-1-(3-pyridyl)-1-butanol glucuronide + UDP in the cytosol. MAR07065 (EC 2.4.1.17), encoded by V3C99_007068 or V3C99_007069 or V3C99_007540 or V3C99_012650 or V3C99_012940 or V3C99_012941.
- 4-(methylnitrosamino)-1-(3-pyridyl)-1-butanol + UDP-glucuronate -> NNAL-N-glucuronide + UDP in the cytosol. MAR07066 (EC 2.4.1.17), encoded by V3C99_007068 or V3C99_007069 or V3C99_007540 or V3C99_012650 or V3C99_012940 or V3C99_012941.
- 4-(methylnitrosamino)-1-(3-pyridyl)-1-butanol + H+ + NADPH + O2 -> 4-(methylnitrosamino)-1-(3-pyridyl-N-oxide)-1-butanol + H2O + NADP+ in the cytosol. MAR07067, no gene assigned.
- 1-(methylnitrosoamino)-4-(3-pyridinyl)-1,4-butanediol -> 5-(3-pyridyl)-2-hydroxytetrahydrofuran + N-nitrosomethanamine in the cytosol. MAR07073, no gene assigned.
- 5-(3-pyridyl)-2-hydroxytetrahydrofuran + NADPH + O2 -> gamma-hydroxy-3-pyridinebutanoate + H2O + NADP+ in the cytosol. MAR07074, no gene assigned.
- alpha-[3-[(hydroxymethyl)nitrosoamino]propyl]-3-pyridinemethanol -> alpha-[3-(nitrosoamino)propyl]-3-pyridinemethanol + formaldehyde in the cytosol. MAR07077, no gene assigned.
- alpha-[3-(nitrosoamino)propyl]-3-pyridinemethanol -> 1-(3-pyridinyl)-1,4-butanediol + nitrogen in the cytosol. MAR07075, no gene assigned.
- 1-(3-pyridinyl)-1,4-butanediol + NADPH + O2 -> gamma-hydroxy-3-pyridinebutanoate + 2 H+ + H2O + NADP+ in the cytosol. MAR07076, no gene assigned.
- 1-nitronaphthalene + 2 H+ + NADPH + O2 -> 1-nitronaphthalene-5,6-oxide + H2O + NADP+ in the cytosol. 1-nitronaphthalene, NADPH:oxygen oxidoreductase (RH-hydroxylating or -epoxidizing) (EC 1.14.14.1), encoded by V3C99_008127.
- 1-nitronaphthalene + 2 H+ + NADPH + O2 -> 1-nitronaphthalene-7,8-oxide + H2O + NADP+ in the cytosol. 1-nitronaphthalene, NADPH:oxygen oxidoreductase (RH-hydroxylating or -epoxidizing) (EC 1.14.14.1), encoded by V3C99_008127.
- 1-nitronaphthalene + 3 H+ -> 1-nitrosonaphthalene + H2O in the cytosol. MAR07085, no gene assigned.
- 1-nitrosonaphthalene + 2 H+ -> N-hydroxy-1-aminonaphthalene in the cytosol. MAR07086, no gene assigned.
- 2 H+ + N-hydroxy-1-aminonaphthalene -> 1-naphthylamine + H2O in the cytosol. MAR07087, no gene assigned.
- 1,1-dichloroethylene + H+ + NADPH + O2 -> 2,2-dichloroacetaldehyde + H2O + NADP+ in the cytosol. 1,1-dichloroethylene, NADPH:oxygen oxidoreductase (RH-hydroxylating or -epoxidizing) (EC 1.14.14.1), encoded by V3C99_008127.
- 2,2-dichloroacetaldehyde + H2O -> 2,2-dichloro-1,1-ethanediol in the cytosol. MAR07090, no gene assigned.
- 1,1-dichloroethylene + H+ + NADPH + O2 -> 1,1-dichloroethylene epoxide + H2O + NADP+ in the cytosol. 1,1-dichloroethylene, NADPH:oxygen oxidoreductase (RH-hydroxylating or -epoxidizing) (EC 1.14.14.1), encoded by V3C99_008127.
- 1,1-dichloroethylene + H+ + NADPH + O2 -> chloroacetyl chloride + H2O + NADP+ in the cytosol. 1,1-dichloroethylene, NADPH:oxygen oxidoreductase (RH-hydroxylating or -epoxidizing) (EC 1.14.14.1), encoded by V3C99_008127.
- chloroacetyl chloride + H2O -> chloride + chloroacetic acid + 2 H+ in the cytosol. MAR07098, no gene assigned.
- H+ + NADPH + nifedipine + O2 -> H2O + hydroxy-nifedipine + NADP+ in the cytosol. MAR08055 (EC 1.14.13.32), encoded by V3C99_008127.
- H+ + hypochlorite + nitrite <-> H2O + nitryl-chloride in the cytosol. MAR06536 (EC 1.11.1.7), encoded by V3C99_007942 or V3C99_015853. PMID 9450756.
- 4-nitrophenyl-phosphate + H2O -> Pi + PNP in the extracellular. 4-nitrophenyl phosphate phosphohydrolase (EC 3.1.3.1, 3.1.3.2, 3.1.3.41), encoded by V3C99_006985 or V3C99_008215 or V3C99_013194. PMID 11797369, 1730777, 388794.
- benzo[a]pyrene + H+ + NADPH + O2 -> H2O + NADP+ + Benzo[A]Pyrene-2,3-Oxide in the cytosol. Unspecific Monooxygenase (EC 1.14.14.1), no gene assigned.
- H+ + NADPH + O2 + benzo[a]pyrene -> H2O + NADP+ + Benzo[A]Pyrene-2,3-Oxide in the endoplasmic reticulum. Unspecific Monooxygenase (EC 1.14.14.1), encoded by V3C99_008127 or V3C99_012815 or V3C99_013232 or V3C99_013894 or V3C99_015041 or V3C99_015153.
- 7,12-dimethylbenz[a]anthracene + H+ + NADPH + O2 -> H2O + NADP+ + 7,12-Dimethylbenz[A]Anthracene-3,4-Oxide in the cytosol. Unspecific Monooxygenase (EC 1.14.14.1), no gene assigned.
- H+ + NADPH + O2 + 7,12-dimethylbenz[a]anthracene -> H2O + NADP+ + 7,12-Dimethylbenz[A]Anthracene-3,4-Oxide in the endoplasmic reticulum. Unspecific Monooxygenase (EC 1.14.14.1), encoded by V3C99_008127 or V3C99_012815 or V3C99_013232 or V3C99_013894 or V3C99_015041 or V3C99_015153.
- H+ + NADPH + O2 + 7,12-Dimethylbenz[A]Anthracene-3,4-Diol -> H2O + NADP+ + 7,12-Dimethylbenz[A]Anthracene-3,4-Diol-1,2-Epoxide in the cytosol. Unspecific Monooxygenase (EC 1.14.14.1), no gene assigned.
- H+ + NADPH + O2 + 7,12-Dimethylbenz[A]Anthracene-3,4-Diol -> H2O + NADP+ + 7,12-Dimethylbenz[A]Anthracene-3,4-Diol-1,2-Epoxide in the endoplasmic reticulum. Unspecific Monooxygenase (EC 1.14.14.1), encoded by V3C99_008127 or V3C99_012815 or V3C99_013232 or V3C99_013894 or V3C99_015041 or V3C99_015153.
- H+ + NADPH + O2 + Dibenzo[A,L]Pyrene -> H2O + NADP+ + Dibenzo[A,L]Pyrene-11,12-Epoxide in the cytosol. Unspecific Monooxygenase (EC 1.14.14.1), no gene assigned.
- H+ + NADPH + O2 + Dibenzo[A,L]Pyrene -> H2O + NADP+ + Dibenzo[A,L]Pyrene-11,12-Epoxide in the endoplasmic reticulum. Unspecific Monooxygenase (EC 1.14.14.1), encoded by V3C99_008127 or V3C99_012815 or V3C99_013232 or V3C99_013894 or V3C99_015041 or V3C99_015153.
- NADPH + O2 + Dibenzo[A,L]Pyrene-11,12-Diol -> H+ + H2O + NADP+ + Dibenzo[A,L]Pyrene-11,12-Diol-13,14-Epoxide in the cytosol. Unspecific Monooxygenase (EC 1.14.14.1), no gene assigned.
- NADPH + O2 + Dibenzo[A,L]Pyrene-11,12-Diol -> H+ + H2O + NADP+ + Dibenzo[A,L]Pyrene-11,12-Diol-13,14-Epoxide in the endoplasmic reticulum. Unspecific Monooxygenase (EC 1.14.14.1), encoded by V3C99_008127 or V3C99_012815 or V3C99_013232 or V3C99_013894 or V3C99_015041 or V3C99_015153.
Boundary reactions, extracellular, both ways: lovastatin-hydroxyacid form; pitavastatin-M13.